MapMan bin: RNA biosynthesis > transcriptional regulation > Homeobox  transcription factor superfamily > transcription factor (HD-ZIP IV)
Species: Lotus japonicus
Database: MapMan bin assignment (PLAZA 5.0)
Identifier: 15.5.3.3
Parent bin: RNA biosynthesis > transcriptional regulation > Homeobox  transcription factor superfamily

Genes assigned to this bin (26):
- Lj3g0022209
- Lj5g0000192
- Lj3g0020260
- Lj5g0000140
- Lj3g0014798
- LjContig00238g0005893
- Lj3g0003046
- Lj6g0001264
- Lj2g0016393
- Lj1g0015202
- Lj1g0008399
- Lj5g0025436
- Lj1g0005668
- Lj3g0001015
- Lj3g0025749
- Lj1g0003933
- Lj3g0004936
- Lj5g0015858
- Lj3g0017892
- Lj5g0004062
- Lj3g0003643
- Lj2g0001819
- Lj3g0021354
- Lj2g0012054
- Lj3g0010793
- Lj5g0017112
